One subsystem of EMBL GEMs Nocardia mikamii NBRC 108933, a genome-scale metabolic model of Nocardia mikamii NBRC 108933: 32 reactions and 19 genes.
The model file names no subsystems; reactions are grouped by the subsystem or pathway that their identifiers have in BiGG, VMH, KEGG or MetaCyc, so a group may be only a fragment of its pathway.

reaction | equation | compartment | EC | gene rule | PMID
Arsenate reductase | Arsenate + 2 Reduced glutathione → Arsenite + Oxidized glutathione + H2O | cytosol | 1.20.4.1 | WP_062997193.1 | -
Glycosyl transferase | Enterochelin + UDPglucose → H+ + UDP + Enterobactin monoglycosylated | cytosol | - | - | -
Glycosyl transferase | UDPglucose + Enterobactin monoglycosylated → H+ + UDP + Salmochelin-S4 | cytosol | - | - | -
FMNH2-dependent monooxygenase | Reduced FMN + Isethionic acid + O2 → FMN + Glycolaldehyde + H+ + H2O + Sulfite | cytosol | 1.14.14.5 | WP_062994659.1 | -
FMNH2-dependent monooxygenase (methanesulfonate) | Reduced FMN + Methanesulfonate + O2 → Formaldehyde + FMN + H+ + H2O + Sulfite | cytosol | 1.14.14.5 | WP_062994659.1 | -
FMNH2-dependent monooxygenase (ethanesulfonate) | Ethanesulfonate + Reduced FMN + O2 → Acetaldehyde + FMN + H+ + H2O + Sulfite | cytosol | - | WP_062994659.1 | -
FMNH2-dependent monooxygenase (butanesulfonate) | Butanesulfonate + Reduced FMN + O2 → Butanal + FMN + H+ + H2O + Sulfite | cytosol | 1.14.14.5 | WP_062994659.1 | -
FMNH2-dependent monooxygenase (sulfoacetate) | Reduced FMN + O2 + Sulfoacetate → FMN + Glyoxylate + H+ + H2O + Sulfite | cytosol | - | WP_062994659.1 | -
Iron (II) transport via ABC system (periplasm) | ATP [cytosol] + H2O [cytosol] + Fe2+ [periplasm] → ADP [cytosol] + Fe2+ [cytosol] + H+ [cytosol] + Phosphate [cytosol] | several | - | WP_062994426.1 | -
Iron (II) transport in via proton symport (periplasm) | Fe2+ [periplasm] + H+ [periplasm] → Fe2+ [cytosol] + H+ [cytosol] | several | - | WP_062994326.1 | -
Enterochelin transport (secretion periplasm) | Enterochelin [periplasm] + H+ [periplasm] → H+ [cytosol] + Enterochelin [extracellular space] | several | - | WP_062994413.1 | -
Ferroxidase | 4 Fe2+ + 4 H+ + O2 → 4 Fe3+ + 2 H2O | periplasm | 1.16.3.1 | WP_062994935.1 | -
Magnesium (Mg+2) ABC transporter (ubtake, periplasm) | ATP [cytosol] + H2O [cytosol] + Magnesium [periplasm] → ADP [cytosol] + H+ [cytosol] + Magnesium [cytosol] + Phosphate [cytosol] | several | 3.6.3.2 | WP_063001893.1 or WP_084513110.1 or WP_084513166.1 | -
Manganese (Mn+2) transport out via proton antiport (periplasm) | Mn2+ [cytosol] + H+ [periplasm] → H+ [cytosol] + Mn2+ [periplasm] | several | - | WP_062998581.1 | -
Sodium proton antiporter (H:NA is 2) (periplasm) | Sodium [cytosol] + 2 H+ [periplasm] → 2 H+ [cytosol] + Sodium [periplasm] | several | - | WP_062994795.1 | -
Sodium transport out via proton antiport (cytoplasm to periplasm) | Sodium [cytosol] + H+ [periplasm] → H+ [cytosol] + Sodium [periplasm] | several | - | WP_063001283.1 or WP_084512866.1 | -
Ammonia reversible transport (periplasm) | Ammonium [periplasm] ⇌ Ammonium [cytosol] | several | - | none (spontaneous) | -
Nickle (Ni+2) transport out via proton antiport (periplasm) | Nickel [cytosol] + H+ [periplasm] → H+ [cytosol] + Nickel [periplasm] | several | - | WP_062998581.1 | -
O2 transport via diffusion (periplasm) | O2 [periplasm] ⇌ O2 [cytosol] | several | - | none (spontaneous) | -
Phosphate transport via ABC system (uptake, periplasm) | ATP [cytosol] + H2O [cytosol] + Phosphate [periplasm] → ADP [cytosol] + H+ [cytosol] + 2 Phosphate [cytosol] | several | 3.6.3.27 | - | -
Salmochelin S4 transport secretion periplasm | H+ [periplasm] + Salmochelin-S4 [periplasm] → H+ [cytosol] + Salmochelin-S4 [extracellular space] | several | - | - | -
Cadmium (Cd+2) transport out via proton antiport (periplasm) | Cadmium [cytosol] + H+ [periplasm] → H+ [cytosol] + Cadmium [periplasm] | several | - | WP_062998581.1 | -
Cadmium (+2) transport in via permease (no H+) | Cadmium [periplasm] → Cadmium [cytosol] | several | - | - | -
Cobalt (Co+2) ABC transporter (periplasm) | ATP [cytosol] + Co2+ [cytosol] + H2O [cytosol] → ADP [cytosol] + H+ [cytosol] + Phosphate [cytosol] + Co2+ [periplasm] | several | - | WP_084512384.1 | -
Cobalt transport in via permease (no H+) | Co2+ [periplasm] → Co2+ [cytosol] | several | - | - | -
Cobalt (Co+2) transport out via proton antiport (periplasm) | Co2+ [cytosol] + H+ [periplasm] → H+ [cytosol] + Co2+ [periplasm] | several | - | WP_062998581.1 | -
Copper (Cu+2) ABC transporter (periplasm) | ATP [cytosol] + Cu2+ [cytosol] + H2O [cytosol] → ADP [cytosol] + H+ [cytosol] + Phosphate [cytosol] + Cu2+ [periplasm] | several | 3.6.3.4 | WP_063001892.1 | -
Copper transport in via permease (no H+) | Cu2+ [periplasm] → Cu2+ [cytosol] | several | - | - | -
Potassium transport in via proton symport (periplasm) | H+ [periplasm] + Potassium [periplasm] → H+ [cytosol] + Potassium [cytosol] | several | - | WP_062998516.1 or WP_063001447.1 or WP_084513476.1 | -
Potassium transport out via proton antiport (periplasm) | Potassium [cytosol] + H+ [periplasm] → H+ [cytosol] + Potassium [periplasm] | several | - | WP_062998528.1 or WP_084512866.1 | -
Zinc (Zn+2) transport out via proton antiport (periplasm) | Zinc [cytosol] + H+ [periplasm] → H+ [cytosol] + Zinc [periplasm] | several | - | WP_062998581.1 | -
Zinc transport in via permease (no H+) | Zinc [periplasm] → Zinc [cytosol] | several | - | - | -

Subsystem: Inorganic Ion Transport and Metabolism